# Valine, leucine and isoleucine degradation - Helicobacter typhlonius
KEGG pathway hty00280
Organism: Helicobacter typhlonius (Prokaryotes > Bacteria > Campylobacterota > Helicobacter)
The steps and any description are KEGG's general ones. This genome's genes are matched to them by orthology.
Class: Metabolism > Amino acid metabolism

Reactions
  L-Leucine <=> 4-Methyl-2-oxopentanoate. L-Leucine + 2-Oxoglutarate <=> 4-Methyl-2-oxopentanoate + L-Glutamate (R01090, EC 2.6.1.42). Catalysed by branched-chain amino acid aminotransferase: BN2458_PEG1494.
  L-Valine <=> 3-Methyl-2-oxobutanoic acid. L-Valine + 2-Oxoglutarate <=> 3-Methyl-2-oxobutanoic acid + L-Glutamate (R01214, EC 2.6.1.42). Catalysed by branched-chain amino acid aminotransferase: BN2458_PEG1494.
  L-Isoleucine <=> (S)-3-Methyl-2-oxopentanoic acid. L-Isoleucine + 2-Oxoglutarate <=> (S)-3-Methyl-2-oxopentanoic acid + L-Glutamate (R02199, EC 2.6.1.42). Catalysed by branched-chain amino acid aminotransferase: BN2458_PEG1494.
